Photosystem I in Paracrocinitomix mangrovi GM2-3-6-6

Genome GCF_019740355.2 (Bacteroidota); 2 of 17 orthologous groups present.

- Ycf3, Photosystem I assembly protein Ycf3, contains TPR repeats (COG5713): K6119_RS01480 (WP_221834274.1, 699 aa)
- Ycf37, Photosystem I assembly protein Ycf37, contains TPR repeats (COG5714): K6119_RS16405 (WP_221833409.1, 265 aa)
Not found in this genome: PsaA (COG5701), PsaB (COG5702), PsaC (COG5703), PsaD (COG5704), PsaE (COG5705), PsaF (COG5706), PsaI (COG5707), PsaJ (COG5708), PsaK (COG5709), PsaL (COG5710), PsaM (COG5711), Ycf4 (COG5712), Ycf33 (COG5715), LHCA5 (COG5743), PsaX (COG5745)
